EMBL GEMs Corynebacterium sphenisci DSM 44792: Transport, Outer Membrane Porin
Organism: Corynebacterium sphenisci DSM 44792
29 reactions.
The model file names no subsystems; reactions are grouped by the subsystem or pathway that their identifiers have in BiGG, VMH, KEGG or MetaCyc, so a group may be only a fragment of its pathway.

- L-alanine-D-glutamate-meso-2,6-diaminoheptanedioate-D-alanine [extracellular space] ⇌ L-alanine-D-glutamate-meso-2,6-diaminoheptanedioate-D-alanine [periplasm]. LalaDgluMdapDala (pentapeptide) transport via diffusion (extracellular to periplasm), no gene assigned.
- Adenine [extracellular space] ⇌ Adenine [periplasm]. Adenine transport via diffusion (extracellular to periplasm), no gene assigned.
- N-Acetyl-D-glucosamine(anhydrous)N-Acetylmuramic acid [extracellular space] ⇌ N-Acetyl-D-glucosamine(anhydrous)N-Acetylmuramic acid [periplasm]. GlcNAc-anhMurNAc transport via diffusion (extracellular to periplasm), no gene assigned.
- Arsenite [extracellular space] ⇌ Arsenite [periplasm]. Arsenite transport via diffusion (extracellular to periplasm), no gene assigned.
- L-Aspartate [extracellular space] ⇌ L-Aspartate [periplasm]. L-aspartate transport via diffusion (extracellular to periplasm), no gene assigned.
- Calcium [extracellular space] ⇌ Calcium [periplasm]. Calcium (Ca+2) transport via diffusion (extracellular to periplasm) (EC 3.6.3.8), no gene assigned.
- Cadmium [extracellular space] ⇌ Cadmium [periplasm]. Cadmium (Cd+2) transport via diffusion (extracellular to periplasm), no gene assigned.
- Choline [extracellular space] ⇌ Choline [periplasm]. Choline transport via diffusion (extracellular to periplasm), no gene assigned.
- D-Alanine [extracellular space] ⇌ D-Alanine [periplasm]. D-Alanine transport via diffusion (extracellular to periplasm), no gene assigned.
- Decanoate (n-C10:0) [extracellular space] ⇌ Decanoate (n-C10:0) [periplasm]. Decanoate transport via diffusion (extracellular to periplasm), no gene assigned.
- L-Glutamine [extracellular space] ⇌ L-Glutamine [periplasm]. L-glutamine transport via diffusion (extracellular to periplasm), no gene assigned.
- Glycerol 3-phosphate [extracellular space] ⇌ Glycerol 3-phosphate [periplasm]. Glycerol-3-phosphate transport via diffusion (extracellular to periplasm), no gene assigned.
- H2O [extracellular space] ⇌ H2O [periplasm]. H2O transport via diffusion (extracellular to periplasm), spontaneous (no gene).
- L-Histidine [extracellular space] ⇌ L-Histidine [periplasm]. L-histidine transport via diffusion (extracellular to periplasm), no gene assigned.
- Myo-Inositol [extracellular space] ⇌ Myo-Inositol [periplasm]. Inositol transport via diffusion (extracellular to periplasm), no gene assigned.
- Magnesium [extracellular space] ⇌ Magnesium [periplasm]. Magnesium (Mg+2) transport via diffusion (extracellular to periplasm), no gene assigned.
- Nitrous oxide [extracellular space] ⇌ Nitrous oxide [periplasm]. Nitrious oxide transport via diffusion (extracellular to periplasm), no gene assigned.
- Ammonium [extracellular space] ⇌ Ammonium [periplasm]. Ammonia transport via diffusion (extracellular to periplasm), spontaneous (no gene).
- Nitrite [extracellular space] ⇌ Nitrite [periplasm]. Nitrite transport via diffusion (extracellular to periplasm), no gene assigned.
- Nitrate [extracellular space] ⇌ Nitrate [periplasm]. Nitrate transport via diffusion (extracellular to periplasm), no gene assigned.
- Octanoate (n-C8:0) [extracellular space] ⇌ Octanoate (n-C8:0) [periplasm]. Octanoate transport via diffusion (extracellular to periplasm), no gene assigned.
- Phosphate [extracellular space] ⇌ Phosphate [periplasm]. Phosphate transport via diffusion (extracellular to periplasm), no gene assigned.
- Propionate (n-C3:0) [extracellular space] ⇌ Propionate (n-C3:0) [periplasm]. Propionate transport via diffusion, no gene assigned.
- Putrescine [extracellular space] ⇌ Putrescine [periplasm]. Putrescine transport via diffusion (extracellular to periplasm), no gene assigned.
- Shikimate [extracellular space] ⇌ Shikimate [periplasm]. Shikimate transport via diffusion (extracellular to periplasm), no gene assigned.
- L-tartrate [extracellular space] ⇌ L-tartrate [periplasm]. Tartrate transport via diffusion (extracellular to periplasm), no gene assigned.
- L-Threonine [extracellular space] ⇌ L-Threonine [periplasm]. L-threonine transport via diffusion (extracellular to periplasm), no gene assigned.
- Uracil [extracellular space] ⇌ Uracil [periplasm]. Uracil transport via diffusion (extracellular to periplasm), no gene assigned.
- L-Valine [extracellular space] ⇌ L-Valine [periplasm]. L-valine transport via diffusion (extracellular to periplasm), no gene assigned.